RNA processing > RNA modification > pseudouridylation > tRNA pseudouridine synthase (TruD)
Tarenaya hassleriana, MapMan bin assignment (PLAZA 5.0)

Identifier: 16.5.3.3
Parent bin: RNA processing > RNA modification > pseudouridylation

Genes assigned to this bin (1):
- THA.LOC104821678
